Lipoprotein biosynthesis (N-acyl transfer) in Corynebacterium terpenotabidum Y-11

Class: Protein modification. Proteins placed by automatic annotation (unreviewed entries).

Member: apolipoprotein N-acyltransferase (EC 2.3.1.269). Genes: lnt (A606_05475, S4XC95)
  N-terminal S-1,2-diacyl-sn-glyceryl-L-cysteinyl-[lipoprotein] + a glycerophospholipid = N-acyl-S-1,2-diacyl-sn-glyceryl-L-cysteinyl-[lipoprotein] + a 2-acyl-sn-glycero-3-phospholipid + H(+) [RHEA:48228]
